Pathway: Glycosaminoglycan biosynthesis - chondroitin sulfate / dermatan sulfate - Portunus trituberculatus (swimming crab)
KEGG pathway ptru00532
Organism: Portunus trituberculatus (swimming crab) (Eukaryotes > Animals > other Arthropods > Crustaceans)
Genes are placed on KEGG's reference pathway by orthology. The organism may not use every step.
Class: Metabolism > Glycan biosynthesis and metabolism

Glycosaminoglycans (GAGs) are linear polysaccharide chains consisting of repeating disaccharide units and form proteglycans by covalently attaching to their core proteins. Chondroitin sulfate (CS) is a glycosaminoglycan with the disaccharide unit of beta-D-galactosamine (GalNAc) and beta-D-glucuronic acid (GlcA), and often modified with ester-linked sulfate at certain positions. Dermatan sulfate (DS) is a modified form of CS, in which a portion of D-glucuronate residues is epimerized to L-iduronates (IdoA). CS and DS are linked to serine residues in core proteins via a linkage tetrasaccharide formed by the transfer of xylose and three more residues. The assembly process of CS is initiated by transferring GalNAc residue to the linkage tetrasaccharide. The polymerization is catalyzed by bifunctional enzymes (chondroitin synthases) possessing both beta 1,3 glucuronosyltransferase and beta 1,4 N-acetylgalactosaminyltransferase activities. Chondroitin polymerization also requires the action of the chondroitin polymerizing factor. There are various O-sulfation patterns in CS and DS, where 4-O sulfation and 6-O sulfation of GalNAc and 2-O-sulfation of the uronic acids (GlcA / IdoA) are mainly found.

Glycosaminoglycan biosynthesis, linkage tetrasaccharide (module M00057, complete in this genome)
1) [Protein]-L-serine => (Xyl)1 (Ser)1. UDP-D-xylose + [Protein]-L-serine <=> UDP + G00154 (R05925, EC 2.4.2.26). Catalysed by protein xylosyltransferase: oxt (123515419).
2) (Xyl)1 (Ser)1 => (Gal)1 (Xyl)1 (Ser)1. UDP-D-galactose + G00154 <=> UDP + G00155 (R05926, EC 2.4.1.133). Catalysed by xylosylprotein 4-beta-galactosyltransferase: beta4GalT7 (123515088).
3) (Gal)1 (Xyl)1 (Ser)1 => (Gal)2 (Xyl)1 (Ser)1. UDP-D-galactose + G00155 <=> UDP + G00156 (R05927, EC 2.4.1.134). Catalysed by galactosylxylosylprotein 3-beta-galactosyltransferase: 123517004.
4) (Gal)2 (Xyl)1 (Ser)1 => (Gal)2 (GlcA)1 (Xyl)1 (Ser)1. UDP-D-glucuronate + G00156 <=> UDP + G00157 (R05928, EC 2.4.1.135). Catalysed by galactosylgalactosylxylosylprotein 3-beta-glucuronosyltransferase 3: 123503477.

Glycosaminoglycan biosynthesis, chondroitin sulfate backbone (module M00058, complete in this genome)
1) (Gal)2 (GlcA)1 (Xyl)1 (Ser)1 => (Gal)2 (GalNAc)1 (GlcA)1 (Xyl)1 (Ser)1. UDP-N-acetyl-D-galactosamine + G00157 <=> UDP + G00158 (R05929, EC 2.4.1.174). Catalysed by chondroitin sulfate N-acetylgalactosaminyltransferase 1/2: 123508538, 123509873.
2) (Gal)2 (GalNAc)1 (GlcA)1 (Xyl)1 (Ser)1 => (Gal)2 (GalNAc)1 (GlcA)2 (Xyl)1 (Ser)1. UDP-D-glucuronate + G00158 <=> UDP + G00159 (R05931, EC 2.4.1.226). Catalysed by chondroitin polymerizing factor: Chpf (123501497); chondroitin sulfate synthase: Chsy (123514049).
3) (Gal)2 (GalNAc)1 (GlcA)2 (Xyl)1 (Ser)1 => (Gal)2 (GalNAc)2 (GlcA)2 (Xyl)1 (Ser)1. UDP-N-acetyl-D-galactosamine + G00159 <=> UDP + G00160 (R05932, EC 2.4.1.175). Catalysed by chondroitin polymerizing factor: Chpf; chondroitin sulfate synthase: Chsy.

Other genes on the map
- 123498897: carbohydrate sulfotransferase 11-like [K01017; EC 2.8.2.5]
- 123502549: carbohydrate sulfotransferase 11-like isoform X1 [K01017; EC 2.8.2.5]
- 123505405: carbohydrate sulfotransferase 10-like [K01017; EC 2.8.2.5]
- 123511445: carbohydrate sulfotransferase 11-like [K01017; EC 2.8.2.5]
- 123513042: carbohydrate sulfotransferase 11-like isoform X1 [K01017; EC 2.8.2.5]
- 123513044: carbohydrate sulfotransferase 11-like isoform X1 [K01017; EC 2.8.2.5]
- 123514083: carbohydrate sulfotransferase 11-like isoform X1 [K01017; EC 2.8.2.5]
- 123514794: carbohydrate sulfotransferase 14-like [K01017; EC 2.8.2.5]
- 123519493: carbohydrate sulfotransferase 11-like isoform X1 [K01017; EC 2.8.2.5]
- 123502550: carbohydrate sulfotransferase 11-like [K07779; EC 2.8.2.5]
- 123513043: carbohydrate sulfotransferase 11-like [K07779; EC 2.8.2.5]
- 123505438: carbohydrate sulfotransferase 15-like isoform X1 [K08106; EC 2.8.2.33]
- 123513250: carbohydrate sulfotransferase 14-like [K08105; EC 2.8.2.35]

Modules complete in this genome
- Glycosaminoglycan biosynthesis, linkage tetrasaccharide (M00057)
- Glycosaminoglycan biosynthesis, chondroitin sulfate backbone (M00058)
